Organism: Marinobacter nauticus. Proteins placed by automatic annotation (unreviewed entries).

Sub-pathway: iminoaspartate from L-aspartate (oxidase route)
Step 1 of 1: L-aspartate oxidase (EC 1.4.3.16). Genes: BEE62_14240 (A0A1M2V0L9)
  L-aspartate + O2 = iminosuccinate + H2O2 [RHEA:25876]

Sub-pathway: quinolinate from iminoaspartate
Step 1 of 1: quinolinate synthase (EC 2.5.1.72). Genes: nadA (BEE62_11365, A0A1M2V1N0)
  iminosuccinate + dihydroxyacetone phosphate = quinolinate + phosphate + 2 H2O + H(+) [RHEA:25888]

Sub-pathway: nicotinate D-ribonucleotide from quinolinate
Step 1 of 1: nicotinate-nucleotide diphosphorylase (carboxylating) (EC 2.4.2.19). Genes: BEE62_08405 (A0A1M2UXQ0)
  nicotinate beta-D-ribonucleotide + CO2 + diphosphate = quinolinate + 5-phospho-alpha-D-ribose 1-diphosphate + 2 H(+) [RHEA:12733]

Sub-pathway: deamido-NAD(+) from nicotinate D-ribonucleotide
Step 1 of 1: nicotinate-nucleotide adenylyltransferase (EC 2.7.7.18). Genes: nadD (BEE62_15130, A0A1M2V133)
  nicotinate beta-D-ribonucleotide + ATP + H(+) = deamido-NAD(+) + diphosphate [RHEA:22860]

Sub-pathway: NAD(+) from deamido-NAD(+) (L-Gln route)
Step 1 of 1: NAD(+) synthase (glutamine-hydrolyzing) (EC 6.3.5.1). Genes: nadE (BEE62_15515, A0A1M2UT21)
  deamido-NAD(+) + L-glutamine + ATP + H2O = L-glutamate + AMP + diphosphate + NAD(+) + H(+) [RHEA:24384]

Pathway: NAD(+) biosynthesis (cofactor biosynthesis) in Marinobacter nauticus.
